Path2Models BMID000000141930: Nicotinate and nicotinamide metabolism
Organism: Pyrenophora teres f. teres (strain 0-1)
16 reactions and 12 genes.
The model assigns no subsystems; reactions are grouped by the KEGG pathway of their KEGG reaction, so a group may be only a fragment of its pathway. Arrows are two-way because the pipeline did not curate directions.

reaction | equation | compartment | EC | gene rule | PMID
Nicotinate D-ribonucleoside:orthophosphate ribosyltransferase | H(+) + nicotinate + alpha-D-ribose 1-phosphate(2-) <-> beta-D-ribosylnicotinate + phosphate | intracellular | 2.4.2.1 | PTT_04392 | -
Nicotinate D-ribonucleotide phosphohydrolase | nicotinate beta-D-ribonucleotide + H2O <-> beta-D-ribosylnicotinate + phosphate | intracellular | 3.1.3.5 | PTT_06828 or PTT_10027 | -
ATP:beta-D-ribosylnicotinate 5-phosphotransferase | H(+) + nicotinate beta-D-ribonucleotide + ADP <-> beta-D-ribosylnicotinate + ATP | intracellular | 2.7.1.173 | PTT_10698 | -
nicotinate D-ribonucleoside ribohydrolase | H(+) + nicotinate + beta-D-ribose <-> beta-D-ribosylnicotinate + H2O | intracellular | 3.2.2.3 | PTT_14737 | -
Nicotinate D-ribonucleotide:diphosphate phosphoribosyltransferase | H(+) + nicotinate + 5-phosphoribosyl diphosphate <-> diphosphate(3-) + nicotinate beta-D-ribonucleotide | intracellular | 2.4.2.11 | PTT_14194 | -
ATP:nicotinamide-nucleotide adenylyltransferase | H(+) + nicotinate beta-D-ribonucleotide + ATP <-> diphosphate(3-) + deamido-NAD(2-) | intracellular | 2.7.7.1, 2.7.7.18 | PTT_10290 | -
Deamido-NAD+:L-glutamine amido-ligase (AMP-forming) | H2O + ATP + deamido-NAD(2-) + L-glutamine zwitterion <-> H(+) + diphosphate(3-) + AMP + NAD(+) + L-glutamate | intracellular | 6.3.1.5, 6.3.5.1 | PTT_10826 | -
ATP:nicotinamide-nucleotide adenylyltransferase | H(+) + ATP + beta-nicotinamide D-ribonucleotide <-> diphosphate(3-) + NAD(+) | intracellular | 2.7.7.1, 2.7.7.18 | PTT_10290 | -
NADPH:NAD+ oxidoreductase | NADPH + NAD(+) <-> NADH(2-) + NADP(+) | intracellular | 1.6.1.1, 1.6.1.2 | PTT_14009 | -
ATP:NAD+ 2'-phosphotransferase | H(+) + NADP(+) + ADP <-> ATP + NAD(+) | intracellular | 2.7.1.23 | PTT_14009 | -
NAD nucleosidase, mitochondrial | H2O + NAD(+) <-> H(+) + nicotinamide + ADP-D-ribose | intracellular | 3.2.2.5, 3.2.2.6, 3.5.1.- | PTT_15970 or PTT_16825 or PTT_18697 | -
N-Ribosylnicotinamide:orthophosphate ribosyltransferase | H(+) + nicotinamide + alpha-D-ribose 1-phosphate(2-) <-> beta-nicotinamide D-riboside + phosphate | intracellular | 2.4.2.1 | PTT_04392 | -
Nicotinamide ribonucleotide phosphohydrolase | H2O + beta-nicotinamide D-ribonucleotide <-> beta-nicotinamide D-riboside + phosphate | intracellular | 3.1.3.5 | PTT_06828 or PTT_10027 | -
ATP:N-ribosylnicotinamide 5'-phosphotransferase | H(+) + beta-nicotinamide D-ribonucleotide + ADP <-> beta-nicotinamide D-riboside + ATP | intracellular | 2.7.1.22 | PTT_10698 | -
N-ribosylnicotinamide ribohydrolase | H(+) + nicotinamide + beta-D-ribose <-> beta-nicotinamide D-riboside + H2O | intracellular | 3.2.2.1, 3.2.2.3 | PTT_14737 | -
deamido-NAD+:ammonia ligase (AMP-forming) | H(+) + diphosphate(3-) + AMP + NAD(+) <-> NH4(+) + ATP + deamido-NAD(2-) | intracellular | 6.3.1.5, 6.3.5.1 | PTT_10826 | -